L-histidine biosynthesis in Streptomyces agglomeratus

Class: Amino-acid biosynthesis. Proteins placed by automatic annotation (unreviewed entries).

Sub-pathway: L-histidine from 5-phospho-alpha-D-ribose 1-diphosphate
Step 1 of 9: ATP phosphoribosyltransferase (EC 2.4.2.17). Genes: hisG (AS594_28790, A0A1E5PET6)
  1-(5-phospho-beta-D-ribosyl)-ATP + diphosphate = 5-phospho-alpha-D-ribose 1-diphosphate + ATP [RHEA:18473]
Step 2 of 9: phosphoribosyl-ATP diphosphatase (EC 3.6.1.31). Genes: hisE (AS594_28785, A0A1E5PEE0)
  1-(5-phospho-beta-D-ribosyl)-ATP + H2O = 1-(5-phospho-beta-D-ribosyl)-5'-AMP + diphosphate + H(+) [RHEA:22828]
Step 3 of 9: phosphoribosyl-AMP cyclohydrolase (EC 3.5.4.19); phosphoribosyl-ATP diphosphatase (EC 3.6.1.31). Genes: hisI (AS594_25455, A0A1E5PJH2)
  1-(5-phospho-beta-D-ribosyl)-5'-AMP + H2O = 1-(5-phospho-beta-D-ribosyl)-5-[(5-phospho-beta-D-ribosylamino)methylideneamino]imidazole-4-carboxamide [RHEA:20049]
  1-(5-phospho-beta-D-ribosyl)-ATP + H2O = 1-(5-phospho-beta-D-ribosyl)-5'-AMP + diphosphate + H(+) [RHEA:22828]
Step 4 of 9: 1-(5-phosphoribosyl)-5-[(5-phosphoribosylamino)methylideneamino]imidazole-4-carboxamide isomerase (EC 5.3.1.16); phosphoribosylanthranilate isomerase (EC 5.3.1.24). Genes: priA (AS594_25435, A0A1E5PCR0)
  1-(5-phospho-beta-D-ribosyl)-5-[(5-phospho-beta-D-ribosylamino)methylideneamino]imidazole-4-carboxamide = 5-[(5-phospho-1-deoxy-D-ribulos-1-ylimino)methylamino]-1-(5-phospho-beta-D-ribosyl)imidazole-4-carboxamide [RHEA:15469]
  N-(5-phospho-beta-D-ribosyl)anthranilate = 1-(2-carboxyphenylamino)-1-deoxy-D-ribulose 5-phosphate [RHEA:21540]
Step 5 of 9: imidazole glycerol-phosphate synthase (EC 4.3.2.10). Genes: hisF (AS594_25445, A0A1E5PCW0)
  5-[(5-phospho-1-deoxy-D-ribulos-1-ylimino)methylamino]-1-(5-phospho-beta-D-ribosyl)imidazole-4-carboxamide + L-glutamine = D-erythro-1-(imidazol-4-yl)glycerol 3-phosphate + 5-amino-1-(5-phospho-beta-D-ribosyl)imidazole-4-carboxamide + L-glutamate + H(+) [RHEA:24793]
Step 5 of 9: imidazole glycerol-phosphate synthase (EC 4.3.2.10); glutaminase (EC 3.5.1.2). Genes: hisH (AS594_25430, A0A1E5PCQ7)
  5-[(5-phospho-1-deoxy-D-ribulos-1-ylimino)methylamino]-1-(5-phospho-beta-D-ribosyl)imidazole-4-carboxamide + L-glutamine = D-erythro-1-(imidazol-4-yl)glycerol 3-phosphate + 5-amino-1-(5-phospho-beta-D-ribosyl)imidazole-4-carboxamide + L-glutamate + H(+) [RHEA:24793]
  L-glutamine + H2O = L-glutamate + NH4(+) [RHEA:15889]
Step 6 of 9: imidazoleglycerol-phosphate dehydratase (EC 4.2.1.19). Genes: hisB (AS594_25425, A0A1E5PCQ3)
  D-erythro-1-(imidazol-4-yl)glycerol 3-phosphate = 3-(imidazol-4-yl)-2-oxopropyl phosphate + H2O [RHEA:11040]
Step 7 of 9: histidinol-phosphate transaminase (EC 2.6.1.9). Genes: hisC (AS594_25420, A0A1E5PCR4)
  L-histidinol phosphate + 2-oxoglutarate = 3-(imidazol-4-yl)-2-oxopropyl phosphate + L-glutamate [RHEA:23744]
Step 8 of 9: histidinol-phosphatase (EC 3.1.3.15). Genes: AS594_12055 (A0A1E5P6G4)
  L-histidinol phosphate + H2O = L-histidinol + phosphate [RHEA:14465]
Step 9 of 9: histidinol dehydrogenase (EC 1.1.1.23). Genes: hisD (AS594_25415, A0A1E5PCP7)
  L-histidinol + 2 NAD(+) + H2O = L-histidine + 2 NADH + 3 H(+) [RHEA:20641]
